A KEGG organism pathway
Organism: Microvirga ossetica (Prokaryotes > Bacteria > Alphaproteobacteria > Microvirga)
Genes are placed on KEGG's reference pathway by orthology. The organism may not use every step.

[Reaction sequence 1 (genes listed for only part of it)]
1. Malonyl-[acyl-carrier protein] => Malonyl-[acp] methyl ester. Reaction R09543. No gene is listed for this step.
2. Malonyl-[acp] methyl ester => 3-Ketoglutaryl-[acp] methyl ester. Malonyl-[acp] methyl ester + Malonyl-[acyl-carrier protein] <=> 3-Ketoglutaryl-[acp] methyl ester + CO2 + Acyl-carrier protein (R10115, EC 2.3.1.179, 2.3.1.41). Catalysed by 3-oxoacyl-[acyl-carrier-protein] synthase I: BB934_12475; 3-oxoacyl-[acyl-carrier-protein] synthase II: BB934_22685, BB934_13325, BB934_13330.
3. 3-Ketoglutaryl-[acp] methyl ester => 3-Hydroxyglutaryl-[acp] methyl ester. 3-Ketoglutaryl-[acp] methyl ester + NADPH + H+ <=> 3-Hydroxyglutaryl-[acp] methyl ester + NADP+ (R10116, EC 1.1.1.100). Catalysed by 3-oxoacyl-[acyl-carrier protein] reductase: BB934_15165, BB934_22675, BB934_16705, BB934_34420, BB934_43695, BB934_40050, BB934_36150, fabG (BB934_22525), BB934_13335, BB934_40350.
4. 3-Hydroxyglutaryl-[acp] methyl ester => Enoylglutaryl-[acp] methyl ester. 3-Hydroxyglutaryl-[acp] methyl ester <=> Enoylglutaryl-[acp] methyl ester + H2O (R10117, EC 4.2.1.59). Catalysed by 3-hydroxyacyl-[acyl-carrier-protein] dehydratase: BB934_27200, BB934_13320.
5. Enoylglutaryl-[acp] methyl ester => Glutaryl-[acp] methyl ester. Enoylglutaryl-[acp] methyl ester + NADPH + H+ <=> Glutaryl-[acp] methyl ester + NADP+ (R10118, EC 1.3.1.10). Catalysed by enoyl-[acyl-carrier protein] reductase I: BB934_24245, BB934_05545, BB934_12480.
6. Glutaryl-[acp] methyl ester => 3-Ketopimeloyl-[acp] methyl ester. Glutaryl-[acp] methyl ester + Malonyl-[acyl-carrier protein] <=> 3-Ketopimeloyl-[acp] methyl ester + CO2 + Acyl-carrier protein (R10119, EC 2.3.1.179, 2.3.1.41). Catalysed by 3-oxoacyl-[acyl-carrier-protein] synthase I: BB934_12475; 3-oxoacyl-[acyl-carrier-protein] synthase II: BB934_22685, BB934_13325, BB934_13330.
7. 3-Ketopimeloyl-[acp] methyl ester => 3-Hydroxypimeloyl-[acp] methyl ester. 3-Ketopimeloyl-[acp] methyl ester + NADPH + H+ <=> 3-Hydroxypimeloyl-[acp] methyl ester + NADP+ (R10120, EC 1.1.1.100). Catalysed by 3-oxoacyl-[acyl-carrier protein] reductase: BB934_15165, BB934_22675, BB934_16705, BB934_34420, BB934_43695, BB934_40050, BB934_36150, fabG, BB934_13335, BB934_40350.
8. 3-Hydroxypimeloyl-[acp] methyl ester => Enoylpimeloyl-[acp] methyl ester. 3-Hydroxypimeloyl-[acp] methyl ester <=> Enoylpimeloyl-[acp] methyl ester + H2O (R10121, EC 4.2.1.59). Catalysed by 3-hydroxyacyl-[acyl-carrier-protein] dehydratase: BB934_27200, BB934_13320.
9. Enoylpimeloyl-[acp] methyl ester => Pimeloyl-[acyl-carrier protein] methyl ester. Enoylpimeloyl-[acp] methyl ester + NADPH + H+ <=> Pimeloyl-[acyl-carrier protein] methyl ester + NADP+ (R10122, EC 1.3.1.10). Catalysed by enoyl-[acyl-carrier protein] reductase I: BB934_24245, BB934_05545, BB934_12480.
10. Pimeloyl-[acyl-carrier protein] methyl ester => Pimeloyl-[acyl-carrier protein]. Reaction R09725. No gene is listed for this step.

[Further reactions]
* Biotin => Biotinyl-5'-AMP. ATP + Biotin <=> Diphosphate + Biotinyl-5'-AMP (R01074, EC 6.3.4.15). Catalysed by BirA family transcriptional regulator, biotin operon repressor / biotin---[acetyl-CoA-carboxylase] ligase: BB934_27095.
* Biotinyl-5'-AMP => Holo-[carboxylase]. Biotinyl-5'-AMP + Apo-[carboxylase] <=> AMP + Holo-[carboxylase] (R05145, EC 6.3.4.15). Catalysed by BirA family transcriptional regulator, biotin operon repressor / biotin---[acetyl-CoA-carboxylase] ligase: BB934_27095.

This pathway is Biotin metabolism - Microvirga ossetica.
KEGG pathway moc00780
Class: Metabolism > Metabolism of cofactors and vitamins
